Organism: Miscanthus sinensis
Source: MapMan bin assignment (PLAZA 5.0)

Transporter (27):
Misin03G100300, Misin02G203800, Misin04G112200, Misin11G024100, Misin12G030600, MisinT376500, Misin02G203700, Misin05G229400, Misin16G001200, Misin01G480000, Misin12G031100, Misin12G031000, Misin01G214500, Misin06G248200, Misin11G023900, Misin01G491800, Misin02G473200, Misin17G124000, Misin01G214600, Misin02G473100, Misin11G024000, Misin19G137100, Misin07G275400, Misin02G327300, Misin12G030700,
Misin11G024200, Misin12G031300

Transporter (6):
Misin18G139300 Misin08G320000 Misin05G099300 Misin07G536200 Misin06G053900 Misin19G139700

Transporter trafficking factor (4):
Misin01G046900, Misin02G031000, Misin03G052600, Misin04G062000

MapMan bin: Nutrient uptake > phosphorus assimilation > phosphate uptake
Identifier: 25.3.2
Parent bin: Nutrient uptake > phosphorus assimilation
Child terms with annotated genes: Nutrient uptake > phosphorus assimilation > phosphate uptake > phosphate transporter (PHT1) (27); Nutrient uptake > phosphorus assimilation > phosphate uptake > phosphate transporter (PHO1) (6); Nutrient uptake > phosphorus assimilation > phosphate uptake > phosphate transporter trafficking factor (PHF1) (4)
